Organism: Arabidopsis thaliana
Source: MapMan bin assignment (PLAZA 5.0)

Genes assigned to this bin (2):
- AT5G05510 (Mad3/BUB1 homology region 1)
- BUBR1 (BUB1-related (BUB1: budding uninhibited by benzymidazol 1))

MapMan bin: Cell cycle organisation > mitosis and meiosis > sister chromatid separation > spindle assembly checkpoint machinery > checkpoint protein (MAD3/BUBR1)
Identifier: 13.3.4.5.5
Parent bin: Cell cycle organisation > mitosis and meiosis > sister chromatid separation > spindle assembly checkpoint machinery
